Organism: Pseudomonas duriflava. Proteins placed by automatic annotation (unreviewed entries).

Member: L-rhamnose mutarotase (EC 5.1.3.32). Genes: rhaM (IQ22_01230, A0A562QJ29)
  alpha-L-rhamnose = beta-L-rhamnose [RHEA:25584]

Pathway: L-rhamnose metabolism (carbohydrate metabolism) in Pseudomonas duriflava.
